Organism: Spirodela polyrhiza
Source: MapMan bin assignment (MapMan store resource 545)

Genes assigned to this bin (2):
- spipo0g0159200
- yp_004769663.1

MapMan bin: Protein biosynthesis > organelle machinery > plastidial ribosome biogenesis > small ribosomal subunit proteome > component uS8c
Identifier: 17.6.2.3.8
Parent bin: Protein biosynthesis > organelle machinery > plastidial ribosome biogenesis > small ribosomal subunit proteome
